Organism: Amborella trichopoda
Source: PlantRegMap (part 2 of 6)
Method: promoter scan with the factor's binding motif, no further support

Genes with the motif in their promoter, continued:
evm_27.TU.AmTr_v1.0_scaffold00058.86, evm_27.TU.AmTr_v1.0_scaffold00010.278, evm_27.TU.AmTr_v1.0_scaffold00029.448, evm_27.TU.AmTr_v1.0_scaffold00004.177, evm_27.TU.AmTr_v1.0_scaffold00333.1, evm_27.TU.AmTr_v1.0_scaffold00054.27, evm_27.TU.AmTr_v1.0_scaffold00144.11, evm_27.TU.AmTr_v1.0_scaffold00008.63, evm_27.TU.AmTr_v1.0_scaffold00010.354, evm_27.TU.AmTr_v1.0_scaffold00086.36, evm_27.TU.AmTr_v1.0_scaffold00002.46, evm_27.TU.AmTr_v1.0_scaffold00010.336, evm_27.TU.AmTr_v1.0_scaffold00002.55, evm_27.TU.AmTr_v1.0_scaffold00028.33, evm_27.TU.AmTr_v1.0_scaffold00012.68, evm_27.TU.AmTr_v1.0_scaffold00032.222, evm_27.TU.AmTr_v1.0_scaffold00032.226, evm_27.TU.AmTr_v1.0_scaffold00041.191, evm_27.TU.AmTr_v1.0_scaffold00010.471, evm_27.TU.AmTr_v1.0_scaffold00057.139, evm_27.TU.AmTr_v1.0_scaffold00025.385, evm_27.TU.AmTr_v1.0_scaffold00059.18, evm_27.TU.AmTr_v1.0_scaffold00043.15, evm_27.TU.AmTr_v1.0_scaffold00012.112, evm_27.TU.AmTr_v1.0_scaffold00003.121,
evm_27.TU.AmTr_v1.0_scaffold00010.281, evm_27.TU.AmTr_v1.0_scaffold00001.527, evm_27.TU.AmTr_v1.0_scaffold00066.92, evm_27.TU.AmTr_v1.0_scaffold00068.64, evm_27.TU.AmTr_v1.0_scaffold00029.279, evm_27.TU.AmTr_v1.0_scaffold00009.32, evm_27.TU.AmTr_v1.0_scaffold00017.116, evm_27.TU.AmTr_v1.0_scaffold00025.67, evm_27.TU.AmTr_v1.0_scaffold00224.3, evm_27.TU.AmTr_v1.0_scaffold00062.208, evm_27.TU.AmTr_v1.0_scaffold00149.10, evm_27.TU.AmTr_v1.0_scaffold00070.116, evm_27.TU.AmTr_v1.0_scaffold00022.149, evm_27.TU.AmTr_v1.0_scaffold00177.1, evm_27.TU.AmTr_v1.0_scaffold00118.21, evm_27.TU.AmTr_v1.0_scaffold00003.339, evm_27.TU.AmTr_v1.0_scaffold00425.1, evm_27.TU.AmTr_v1.0_scaffold00010.517, evm_27.TU.AmTr_v1.0_scaffold00112.32, evm_27.TU.AmTr_v1.0_scaffold00031.58, evm_27.TU.AmTr_v1.0_scaffold00040.29, evm_27.TU.AmTr_v1.0_scaffold00126.43, evm_27.TU.AmTr_v1.0_scaffold00024.93, evm_27.TU.AmTr_v1.0_scaffold00044.30, evm_27.TU.AmTr_v1.0_scaffold00175.27,
evm_27.TU.AmTr_v1.0_scaffold00129.4, evm_27.TU.AmTr_v1.0_scaffold00022.101, evm_27.TU.AmTr_v1.0_scaffold00133.22, evm_27.TU.AmTr_v1.0_scaffold00009.319, evm_27.TU.AmTr_v1.0_scaffold00067.179, evm_27.TU.AmTr_v1.0_scaffold00016.325, evm_27.TU.AmTr_v1.0_scaffold00078.201, evm_27.TU.AmTr_v1.0_scaffold00135.18, evm_27.TU.AmTr_v1.0_scaffold00085.27, evm_27.TU.AmTr_v1.0_scaffold00062.37, evm_27.TU.AmTr_v1.0_scaffold00050.70, evm_27.TU.AmTr_v1.0_scaffold00003.317, evm_27.TU.AmTr_v1.0_scaffold00099.155, evm_27.TU.AmTr_v1.0_scaffold00146.60, evm_27.TU.AmTr_v1.0_scaffold00004.200, evm_27.TU.AmTr_v1.0_scaffold00142.54, evm_27.TU.AmTr_v1.0_scaffold00037.87, evm_27.TU.AmTr_v1.0_scaffold00038.247, evm_27.TU.AmTr_v1.0_scaffold00066.116, evm_27.TU.AmTr_v1.0_scaffold00089.29, evm_27.TU.AmTr_v1.0_scaffold00078.143, evm_27.TU.AmTr_v1.0_scaffold00328.3, evm_27.TU.AmTr_v1.0_scaffold00011.34, evm_27.TU.AmTr_v1.0_scaffold00092.32, evm_27.TU.AmTr_v1.0_scaffold00040.181,
evm_27.TU.AmTr_v1.0_scaffold00055.16, evm_27.TU.AmTr_v1.0_scaffold00114.59, evm_27.TU.AmTr_v1.0_scaffold00002.160, evm_27.TU.AmTr_v1.0_scaffold00080.92, evm_27.TU.AmTr_v1.0_scaffold00073.13, evm_27.TU.AmTr_v1.0_scaffold00047.57, evm_27.TU.AmTr_v1.0_scaffold00077.28, evm_27.TU.AmTr_v1.0_scaffold00441.1, evm_27.TU.AmTr_v1.0_scaffold00043.42, evm_27.TU.AmTr_v1.0_scaffold00111.101, evm_27.TU.AmTr_v1.0_scaffold00001.111, evm_27.TU.AmTr_v1.0_scaffold00078.124, evm_27.TU.AmTr_v1.0_scaffold00014.91, evm_27.TU.AmTr_v1.0_scaffold00088.82, evm_27.TU.AmTr_v1.0_scaffold00034.16, evm_27.TU.AmTr_v1.0_scaffold00005.5, evm_27.TU.AmTr_v1.0_scaffold00013.252, evm_27.TU.AmTr_v1.0_scaffold00088.140, evm_27.TU.AmTr_v1.0_scaffold00023.113, evm_27.TU.AmTr_v1.0_scaffold00042.26, evm_27.TU.AmTr_v1.0_scaffold00007.124, evm_27.TU.AmTr_v1.0_scaffold00039.12, evm_27.TU.AmTr_v1.0_scaffold00109.156, evm_27.TU.AmTr_v1.0_scaffold00029.60, evm_27.TU.AmTr_v1.0_scaffold00014.119,
evm_27.TU.AmTr_v1.0_scaffold00023.132, evm_27.TU.AmTr_v1.0_scaffold00032.211, evm_27.TU.AmTr_v1.0_scaffold00022.89, evm_27.TU.AmTr_v1.0_scaffold00041.273, evm_27.TU.AmTr_v1.0_scaffold00176.32, evm_27.TU.AmTr_v1.0_scaffold00059.34, evm_27.TU.AmTr_v1.0_scaffold00041.29, evm_27.TU.AmTr_v1.0_scaffold00018.139, evm_27.TU.AmTr_v1.0_scaffold00010.57, evm_27.TU.AmTr_v1.0_scaffold00052.83, evm_27.TU.AmTr_v1.0_scaffold00063.45, evm_27.TU.AmTr_v1.0_scaffold00101.76, evm_27.TU.AmTr_v1.0_scaffold00019.201, evm_27.TU.AmTr_v1.0_scaffold00901.1, evm_27.TU.AmTr_v1.0_scaffold00153.20, evm_27.TU.AmTr_v1.0_scaffold00109.146, evm_27.TU.AmTr_v1.0_scaffold00019.108, evm_27.TU.AmTr_v1.0_scaffold00018.78, evm_27.TU.AmTr_v1.0_scaffold00095.105, evm_27.TU.AmTr_v1.0_scaffold00057.63, evm_27.TU.AmTr_v1.0_scaffold00067.207, evm_27.TU.AmTr_v1.0_scaffold00066.140, evm_27.TU.AmTr_v1.0_scaffold00071.101, evm_27.TU.AmTr_v1.0_scaffold00150.31, evm_27.TU.AmTr_v1.0_scaffold00206.3,
evm_27.TU.AmTr_v1.0_scaffold00003.65, evm_27.TU.AmTr_v1.0_scaffold00019.82, evm_27.TU.AmTr_v1.0_scaffold00391.1, evm_27.TU.AmTr_v1.0_scaffold00062.234, evm_27.TU.AmTr_v1.0_scaffold00029.86, evm_27.TU.AmTr_v1.0_scaffold00357.3, evm_27.TU.AmTr_v1.0_scaffold00087.38, evm_27.TU.AmTr_v1.0_scaffold00022.299, evm_27.TU.AmTr_v1.0_scaffold00025.307, evm_27.TU.AmTr_v1.0_scaffold00033.134, evm_27.TU.AmTr_v1.0_scaffold00010.13, evm_27.TU.AmTr_v1.0_scaffold00119.92, evm_27.TU.AmTr_v1.0_scaffold00012.183, evm_27.TU.AmTr_v1.0_scaffold00170.16, evm_27.TU.AmTr_v1.0_scaffold00110.44, evm_27.TU.AmTr_v1.0_scaffold00024.273, evm_27.TU.AmTr_v1.0_scaffold00065.60, evm_27.TU.AmTr_v1.0_scaffold00182.12, evm_27.TU.AmTr_v1.0_scaffold00148.27, evm_27.TU.AmTr_v1.0_scaffold00011.45, evm_27.TU.AmTr_v1.0_scaffold00006.62, evm_27.TU.AmTr_v1.0_scaffold00025.405, evm_27.TU.AmTr_v1.0_scaffold00022.47, evm_27.TU.AmTr_v1.0_scaffold00018.63, evm_27.TU.AmTr_v1.0_scaffold00138.46,
evm_27.TU.AmTr_v1.0_scaffold00008.36, evm_27.TU.AmTr_v1.0_scaffold00039.226, evm_27.TU.AmTr_v1.0_scaffold00069.5, evm_27.TU.AmTr_v1.0_scaffold00001.523, evm_27.TU.AmTr_v1.0_scaffold04518.1, evm_27.TU.AmTr_v1.0_scaffold00436.1, evm_27.TU.AmTr_v1.0_scaffold00088.158, evm_27.TU.AmTr_v1.0_scaffold00013.260, evm_27.TU.AmTr_v1.0_scaffold00211.5, evm_27.TU.AmTr_v1.0_scaffold00017.81, evm_27.TU.AmTr_v1.0_scaffold00043.73, evm_27.TU.AmTr_v1.0_scaffold00335.2, evm_27.TU.AmTr_v1.0_scaffold00056.7, evm_27.TU.AmTr_v1.0_scaffold00041.264, evm_27.TU.AmTr_v1.0_scaffold00055.171, evm_27.TU.AmTr_v1.0_scaffold00003.13, evm_27.TU.AmTr_v1.0_scaffold00022.16, evm_27.TU.AmTr_v1.0_scaffold00041.35, evm_27.TU.AmTr_v1.0_scaffold00044.117, evm_27.TU.AmTr_v1.0_scaffold00050.31, evm_27.TU.AmTr_v1.0_scaffold00025.230, evm_27.TU.AmTr_v1.0_scaffold00017.71, evm_27.TU.AmTr_v1.0_scaffold00077.142, evm_27.TU.AmTr_v1.0_scaffold00009.26, evm_27.TU.AmTr_v1.0_scaffold00057.284,
evm_27.TU.AmTr_v1.0_scaffold00050.65, evm_27.TU.AmTr_v1.0_scaffold00142.42, evm_27.TU.AmTr_v1.0_scaffold00045.114, evm_27.TU.AmTr_v1.0_scaffold00034.60, evm_27.TU.AmTr_v1.0_scaffold00024.246, evm_27.TU.AmTr_v1.0_scaffold00024.82, evm_27.TU.AmTr_v1.0_scaffold00010.358, evm_27.TU.AmTr_v1.0_scaffold00012.282, evm_27.TU.AmTr_v1.0_scaffold00059.99, evm_27.TU.AmTr_v1.0_scaffold00010.519, evm_27.TU.AmTr_v1.0_scaffold00057.152, evm_27.TU.AmTr_v1.0_scaffold00066.29, evm_27.TU.AmTr_v1.0_scaffold00111.67, evm_27.TU.AmTr_v1.0_scaffold00140.7, evm_27.TU.AmTr_v1.0_scaffold00055.52, evm_27.TU.AmTr_v1.0_scaffold00006.28, evm_27.TU.AmTr_v1.0_scaffold00003.137, evm_27.TU.AmTr_v1.0_scaffold00047.100, evm_27.TU.AmTr_v1.0_scaffold00047.79, evm_27.TU.AmTr_v1.0_scaffold00036.139, evm_27.TU.AmTr_v1.0_scaffold00144.24, evm_27.TU.AmTr_v1.0_scaffold00057.271, evm_27.TU.AmTr_v1.0_scaffold00178.9, evm_27.TU.AmTr_v1.0_scaffold00044.217, evm_27.TU.AmTr_v1.0_scaffold00069.3,
evm_27.TU.AmTr_v1.0_scaffold00002.598, evm_27.TU.AmTr_v1.0_scaffold00070.138, evm_27.TU.AmTr_v1.0_scaffold00058.216, evm_27.TU.AmTr_v1.0_scaffold00119.48, evm_27.TU.AmTr_v1.0_scaffold00183.26, evm_27.TU.AmTr_v1.0_scaffold00030.202, evm_27.TU.AmTr_v1.0_scaffold00029.343, evm_27.TU.AmTr_v1.0_scaffold00065.44, evm_27.TU.AmTr_v1.0_scaffold00130.49, evm_27.TU.AmTr_v1.0_scaffold00017.164, evm_27.TU.AmTr_v1.0_scaffold00006.308, evm_27.TU.AmTr_v1.0_scaffold00024.2, evm_27.TU.AmTr_v1.0_scaffold00091.34, evm_27.TU.AmTr_v1.0_scaffold00017.129, evm_27.TU.AmTr_v1.0_scaffold00001.513, evm_27.TU.AmTr_v1.0_scaffold00021.209, evm_27.TU.AmTr_v1.0_scaffold00061.171, evm_27.TU.AmTr_v1.0_scaffold00059.113, evm_27.TU.AmTr_v1.0_scaffold00107.38, evm_27.TU.AmTr_v1.0_scaffold00056.168, evm_27.TU.AmTr_v1.0_scaffold00016.284, evm_27.TU.AmTr_v1.0_scaffold00022.311, evm_27.TU.AmTr_v1.0_scaffold00054.57, evm_27.TU.AmTr_v1.0_scaffold00120.10, evm_27.TU.AmTr_v1.0_scaffold00072.122,
evm_27.TU.AmTr_v1.0_scaffold00089.42, evm_27.TU.AmTr_v1.0_scaffold00171.22, evm_27.TU.AmTr_v1.0_scaffold00056.34, evm_27.TU.AmTr_v1.0_scaffold00012.350, evm_27.TU.AmTr_v1.0_scaffold00040.70, evm_27.TU.AmTr_v1.0_scaffold00067.117, evm_27.TU.AmTr_v1.0_scaffold00154.43, evm_27.TU.AmTr_v1.0_scaffold00044.219, evm_27.TU.AmTr_v1.0_scaffold00041.125, evm_27.TU.AmTr_v1.0_scaffold00006.257, evm_27.TU.AmTr_v1.0_scaffold00065.18, evm_27.TU.AmTr_v1.0_scaffold00156.11, evm_27.TU.AmTr_v1.0_scaffold00055.24, evm_27.TU.AmTr_v1.0_scaffold00122.68, evm_27.TU.AmTr_v1.0_scaffold00062.68, evm_27.TU.AmTr_v1.0_scaffold00033.54, evm_27.TU.AmTr_v1.0_scaffold00167.4, evm_27.TU.AmTr_v1.0_scaffold00030.14, evm_27.TU.AmTr_v1.0_scaffold00003.246, evm_27.TU.AmTr_v1.0_scaffold00040.72, evm_27.TU.AmTr_v1.0_scaffold00111.30, evm_27.TU.AmTr_v1.0_scaffold00078.154, evm_27.TU.AmTr_v1.0_scaffold00079.99, evm_27.TU.AmTr_v1.0_scaffold00023.116, evm_27.TU.AmTr_v1.0_scaffold00007.92,
evm_27.TU.AmTr_v1.0_scaffold00039.112, evm_27.TU.AmTr_v1.0_scaffold00130.25, evm_27.TU.AmTr_v1.0_scaffold00072.18, evm_27.TU.AmTr_v1.0_scaffold00019.48, evm_27.TU.AmTr_v1.0_scaffold00041.160, evm_27.TU.AmTr_v1.0_scaffold00110.55, evm_27.TU.AmTr_v1.0_scaffold00038.28, evm_27.TU.AmTr_v1.0_scaffold00067.98, evm_27.TU.AmTr_v1.0_scaffold00016.103, evm_27.TU.AmTr_v1.0_scaffold00009.359, evm_27.TU.AmTr_v1.0_scaffold00007.219, evm_27.TU.AmTr_v1.0_scaffold00090.12, evm_27.TU.AmTr_v1.0_scaffold00096.8, evm_27.TU.AmTr_v1.0_scaffold00025.335, evm_27.TU.AmTr_v1.0_scaffold00045.269, evm_27.TU.AmTr_v1.0_scaffold00012.93, evm_27.TU.AmTr_v1.0_scaffold00160.16, evm_27.TU.AmTr_v1.0_scaffold00012.255, evm_27.TU.AmTr_v1.0_scaffold00029.158, evm_27.TU.AmTr_v1.0_scaffold00024.29, evm_27.TU.AmTr_v1.0_scaffold00078.10, evm_27.TU.AmTr_v1.0_scaffold00017.212, evm_27.TU.AmTr_v1.0_scaffold00111.132, evm_27.TU.AmTr_v1.0_scaffold00151.8, evm_27.TU.AmTr_v1.0_scaffold00056.225,
evm_27.TU.AmTr_v1.0_scaffold00072.58, evm_27.TU.AmTr_v1.0_scaffold00091.30, evm_27.TU.AmTr_v1.0_scaffold00026.113, evm_27.TU.AmTr_v1.0_scaffold00103.55, evm_27.TU.AmTr_v1.0_scaffold00024.116, evm_27.TU.AmTr_v1.0_scaffold00079.14, evm_27.TU.AmTr_v1.0_scaffold00127.25, evm_27.TU.AmTr_v1.0_scaffold00028.12, evm_27.TU.AmTr_v1.0_scaffold00017.167, evm_27.TU.AmTr_v1.0_scaffold00023.226, evm_27.TU.AmTr_v1.0_scaffold00152.22, evm_27.TU.AmTr_v1.0_scaffold00012.20, evm_27.TU.AmTr_v1.0_scaffold00036.176, evm_27.TU.AmTr_v1.0_scaffold00077.203, evm_27.TU.AmTr_v1.0_scaffold00077.4, evm_27.TU.AmTr_v1.0_scaffold00018.43, evm_27.TU.AmTr_v1.0_scaffold00058.208, evm_27.TU.AmTr_v1.0_scaffold00080.62, evm_27.TU.AmTr_v1.0_scaffold00024.339, evm_27.TU.AmTr_v1.0_scaffold00029.159, evm_27.TU.AmTr_v1.0_scaffold00041.219, evm_27.TU.AmTr_v1.0_scaffold00093.33, evm_27.TU.AmTr_v1.0_scaffold00001.90, evm_27.TU.AmTr_v1.0_scaffold00059.206, evm_27.TU.AmTr_v1.0_scaffold00057.246,
evm_27.TU.AmTr_v1.0_scaffold00025.306, evm_27.TU.AmTr_v1.0_scaffold00074.16, evm_27.TU.AmTr_v1.0_scaffold00050.62, evm_27.TU.AmTr_v1.0_scaffold00022.310, evm_27.TU.AmTr_v1.0_scaffold00101.30, evm_27.TU.AmTr_v1.0_scaffold00095.7, evm_27.TU.AmTr_v1.0_scaffold00017.91, evm_27.TU.AmTr_v1.0_scaffold00001.352, evm_27.TU.AmTr_v1.0_scaffold00019.87, evm_27.TU.AmTr_v1.0_scaffold00006.37, evm_27.TU.AmTr_v1.0_scaffold00106.113, evm_27.TU.AmTr_v1.0_scaffold00041.188, evm_27.TU.AmTr_v1.0_scaffold00001.198, evm_27.TU.AmTr_v1.0_scaffold00057.13, evm_27.TU.AmTr_v1.0_scaffold00022.396, evm_27.TU.AmTr_v1.0_scaffold00095.106, evm_27.TU.AmTr_v1.0_scaffold00001.31, evm_27.TU.AmTr_v1.0_scaffold00049.188, evm_27.TU.AmTr_v1.0_scaffold00003.314, evm_27.TU.AmTr_v1.0_scaffold00120.20, evm_27.TU.AmTr_v1.0_scaffold00032.209, evm_27.TU.AmTr_v1.0_scaffold00061.153, evm_27.TU.AmTr_v1.0_scaffold00058.165, evm_27.TU.AmTr_v1.0_scaffold00037.33, evm_27.TU.AmTr_v1.0_scaffold00092.77,
evm_27.TU.AmTr_v1.0_scaffold00022.303, evm_27.TU.AmTr_v1.0_scaffold04975.1, evm_27.TU.AmTr_v1.0_scaffold00016.331, evm_27.TU.AmTr_v1.0_scaffold00111.76, evm_27.TU.AmTr_v1.0_scaffold00079.6, evm_27.TU.AmTr_v1.0_scaffold00057.21, evm_27.TU.AmTr_v1.0_scaffold00014.16, evm_27.TU.AmTr_v1.0_scaffold00057.207, evm_27.TU.AmTr_v1.0_scaffold00057.113, evm_27.TU.AmTr_v1.0_scaffold00022.249, evm_27.TU.AmTr_v1.0_scaffold00047.124, evm_27.TU.AmTr_v1.0_scaffold00010.1, evm_27.TU.AmTr_v1.0_scaffold00260.3, evm_27.TU.AmTr_v1.0_scaffold00013.124, evm_27.TU.AmTr_v1.0_scaffold00003.223, evm_27.TU.AmTr_v1.0_scaffold00056.231, evm_27.TU.AmTr_v1.0_scaffold00109.77, evm_27.TU.AmTr_v1.0_scaffold02003.1, evm_27.TU.AmTr_v1.0_scaffold00030.66, evm_27.TU.AmTr_v1.0_scaffold00013.38, evm_27.TU.AmTr_v1.0_scaffold00440.1, evm_27.TU.AmTr_v1.0_scaffold00017.225, evm_27.TU.AmTr_v1.0_scaffold00061.20, evm_27.TU.AmTr_v1.0_scaffold00002.356, evm_27.TU.AmTr_v1.0_scaffold00069.52,
evm_27.TU.AmTr_v1.0_scaffold00157.21, evm_27.TU.AmTr_v1.0_scaffold00078.206, evm_27.TU.AmTr_v1.0_scaffold00068.107, evm_27.TU.AmTr_v1.0_scaffold00004.265, evm_27.TU.AmTr_v1.0_scaffold00023.109, evm_27.TU.AmTr_v1.0_scaffold00062.146, evm_27.TU.AmTr_v1.0_scaffold00010.316, evm_27.TU.AmTr_v1.0_scaffold00016.122, evm_27.TU.AmTr_v1.0_scaffold00078.155, evm_27.TU.AmTr_v1.0_scaffold00095.48, evm_27.TU.AmTr_v1.0_scaffold00044.53, evm_27.TU.AmTr_v1.0_scaffold00108.7, evm_27.TU.AmTr_v1.0_scaffold00039.157, evm_27.TU.AmTr_v1.0_scaffold00012.131, evm_27.TU.AmTr_v1.0_scaffold00010.169, evm_27.TU.AmTr_v1.0_scaffold00025.65, evm_27.TU.AmTr_v1.0_scaffold00023.154, evm_27.TU.AmTr_v1.0_scaffold00022.45, evm_27.TU.AmTr_v1.0_scaffold00162.2, evm_27.TU.AmTr_v1.0_scaffold00010.280, evm_27.TU.AmTr_v1.0_scaffold00078.190, evm_27.TU.AmTr_v1.0_scaffold00041.242, evm_27.TU.AmTr_v1.0_scaffold00092.159, evm_27.TU.AmTr_v1.0_scaffold00027.107, evm_27.TU.AmTr_v1.0_scaffold00033.44,
evm_27.TU.AmTr_v1.0_scaffold00612.2, evm_27.TU.AmTr_v1.0_scaffold00001.219, evm_27.TU.AmTr_v1.0_scaffold00003.122, evm_27.TU.AmTr_v1.0_scaffold00016.140, evm_27.TU.AmTr_v1.0_scaffold00010.241, evm_27.TU.AmTr_v1.0_scaffold00059.212, evm_27.TU.AmTr_v1.0_scaffold00045.184, evm_27.TU.AmTr_v1.0_scaffold00022.62, evm_27.TU.AmTr_v1.0_scaffold00019.205, evm_27.TU.AmTr_v1.0_scaffold00162.25, evm_27.TU.AmTr_v1.0_scaffold00057.142, evm_27.TU.AmTr_v1.0_scaffold01969.1, evm_27.TU.AmTr_v1.0_scaffold00086.13, evm_27.TU.AmTr_v1.0_scaffold00760.1, evm_27.TU.AmTr_v1.0_scaffold00004.49, evm_27.TU.AmTr_v1.0_scaffold00100.37, evm_27.TU.AmTr_v1.0_scaffold00003.141, evm_27.TU.AmTr_v1.0_scaffold00024.329, evm_27.TU.AmTr_v1.0_scaffold00002.348, evm_27.TU.AmTr_v1.0_scaffold00043.43, evm_27.TU.AmTr_v1.0_scaffold00029.124, evm_27.TU.AmTr_v1.0_scaffold00002.505, evm_27.TU.AmTr_v1.0_scaffold00190.7, evm_27.TU.AmTr_v1.0_scaffold00042.60, evm_27.TU.AmTr_v1.0_scaffold00099.53,
evm_27.TU.AmTr_v1.0_scaffold00264.4, evm_27.TU.AmTr_v1.0_scaffold00022.60, evm_27.TU.AmTr_v1.0_scaffold00047.193, evm_27.TU.AmTr_v1.0_scaffold00010.528, evm_27.TU.AmTr_v1.0_scaffold00023.102, evm_27.TU.AmTr_v1.0_scaffold00007.250, evm_27.TU.AmTr_v1.0_scaffold00001.580, evm_27.TU.AmTr_v1.0_scaffold00049.119, evm_27.TU.AmTr_v1.0_scaffold00001.328, evm_27.TU.AmTr_v1.0_scaffold00008.168, evm_27.TU.AmTr_v1.0_scaffold00039.14, evm_27.TU.AmTr_v1.0_scaffold00068.124, evm_27.TU.AmTr_v1.0_scaffold00030.13, evm_27.TU.AmTr_v1.0_scaffold00019.320, evm_27.TU.AmTr_v1.0_scaffold00040.1, evm_27.TU.AmTr_v1.0_scaffold00012.18, evm_27.TU.AmTr_v1.0_scaffold00053.129, evm_27.TU.AmTr_v1.0_scaffold00017.240, evm_27.TU.AmTr_v1.0_scaffold00121.39, evm_27.TU.AmTr_v1.0_scaffold00239.4, evm_27.TU.AmTr_v1.0_scaffold00110.1, evm_27.TU.AmTr_v1.0_scaffold00017.23, evm_27.TU.AmTr_v1.0_scaffold00076.43, evm_27.TU.AmTr_v1.0_scaffold00069.121, evm_27.TU.AmTr_v1.0_scaffold00022.26,
evm_27.TU.AmTr_v1.0_scaffold00009.233, evm_27.TU.AmTr_v1.0_scaffold00069.43, evm_27.TU.AmTr_v1.0_scaffold00052.51, evm_27.TU.AmTr_v1.0_scaffold00027.56, evm_27.TU.AmTr_v1.0_scaffold00100.26, evm_27.TU.AmTr_v1.0_scaffold00059.243, evm_27.TU.AmTr_v1.0_scaffold00009.126, evm_27.TU.AmTr_v1.0_scaffold00117.19, evm_27.TU.AmTr_v1.0_scaffold00006.280, evm_27.TU.AmTr_v1.0_scaffold00015.73, evm_27.TU.AmTr_v1.0_scaffold00143.2, evm_27.TU.AmTr_v1.0_scaffold03073.2, evm_27.TU.AmTr_v1.0_scaffold00058.32, evm_27.TU.AmTr_v1.0_scaffold00018.160, evm_27.TU.AmTr_v1.0_scaffold00053.33, evm_27.TU.AmTr_v1.0_scaffold00048.146, evm_27.TU.AmTr_v1.0_scaffold00070.9, evm_27.TU.AmTr_v1.0_scaffold00153.16, evm_27.TU.AmTr_v1.0_scaffold04872.1, evm_27.TU.AmTr_v1.0_scaffold04264.1, evm_27.TU.AmTr_v1.0_scaffold00004.35, evm_27.TU.AmTr_v1.0_scaffold00165.43, evm_27.TU.AmTr_v1.0_scaffold00075.53, evm_27.TU.AmTr_v1.0_scaffold00130.55, evm_27.TU.AmTr_v1.0_scaffold00206.6,
evm_27.TU.AmTr_v1.0_scaffold00180.11, evm_27.TU.AmTr_v1.0_scaffold00040.174, evm_27.TU.AmTr_v1.0_scaffold00017.279, evm_27.TU.AmTr_v1.0_scaffold00029.30, evm_27.TU.AmTr_v1.0_scaffold00060.12, evm_27.TU.AmTr_v1.0_scaffold00072.105, evm_27.TU.AmTr_v1.0_scaffold00041.109, evm_27.TU.AmTr_v1.0_scaffold00169.11, evm_27.TU.AmTr_v1.0_scaffold00029.284, evm_27.TU.AmTr_v1.0_scaffold00008.113, evm_27.TU.AmTr_v1.0_scaffold00157.16, evm_27.TU.AmTr_v1.0_scaffold00122.8, evm_27.TU.AmTr_v1.0_scaffold00003.104, evm_27.TU.AmTr_v1.0_scaffold00024.320, evm_27.TU.AmTr_v1.0_scaffold00010.219, evm_27.TU.AmTr_v1.0_scaffold02377.1, evm_27.TU.AmTr_v1.0_scaffold00119.87, evm_27.TU.AmTr_v1.0_scaffold00010.436, evm_27.TU.AmTr_v1.0_scaffold00148.9, evm_27.TU.AmTr_v1.0_scaffold00038.168, evm_27.TU.AmTr_v1.0_scaffold00029.396, evm_27.TU.AmTr_v1.0_scaffold00045.135, evm_27.TU.AmTr_v1.0_scaffold00181.31, evm_27.TU.AmTr_v1.0_scaffold00068.79, evm_27.TU.AmTr_v1.0_scaffold00044.228,
evm_27.TU.AmTr_v1.0_scaffold00006.147, evm_27.TU.AmTr_v1.0_scaffold00109.110, evm_27.TU.AmTr_v1.0_scaffold00041.24, evm_27.TU.AmTr_v1.0_scaffold00016.330, evm_27.TU.AmTr_v1.0_scaffold00153.15, evm_27.TU.AmTr_v1.0_scaffold00106.91, evm_27.TU.AmTr_v1.0_scaffold00038.51, evm_27.TU.AmTr_v1.0_scaffold00030.137, evm_27.TU.AmTr_v1.0_scaffold00180.28, evm_27.TU.AmTr_v1.0_scaffold00092.34, evm_27.TU.AmTr_v1.0_scaffold00209.7, evm_27.TU.AmTr_v1.0_scaffold00075.39, evm_27.TU.AmTr_v1.0_scaffold00029.272, evm_27.TU.AmTr_v1.0_scaffold00111.38, evm_27.TU.AmTr_v1.0_scaffold00005.182, evm_27.TU.AmTr_v1.0_scaffold00018.146, evm_27.TU.AmTr_v1.0_scaffold00013.129, evm_27.TU.AmTr_v1.0_scaffold00048.133, evm_27.TU.AmTr_v1.0_scaffold00059.41, evm_27.TU.AmTr_v1.0_scaffold00178.5, evm_27.TU.AmTr_v1.0_scaffold00028.67, evm_27.TU.AmTr_v1.0_scaffold00117.31, evm_27.TU.AmTr_v1.0_scaffold00025.232, evm_27.TU.AmTr_v1.0_scaffold00058.70, evm_27.TU.AmTr_v1.0_scaffold00135.7,
evm_27.TU.AmTr_v1.0_scaffold00001.75, evm_27.TU.AmTr_v1.0_scaffold00013.230, evm_27.TU.AmTr_v1.0_scaffold00102.77, evm_27.TU.AmTr_v1.0_scaffold00002.455, evm_27.TU.AmTr_v1.0_scaffold00193.11, evm_27.TU.AmTr_v1.0_scaffold00025.338, evm_27.TU.AmTr_v1.0_scaffold00036.24, evm_27.TU.AmTr_v1.0_scaffold00002.670, evm_27.TU.AmTr_v1.0_scaffold00004.23, evm_27.TU.AmTr_v1.0_scaffold00004.221, evm_27.TU.AmTr_v1.0_scaffold00080.99, evm_27.TU.AmTr_v1.0_scaffold00057.39, evm_27.TU.AmTr_v1.0_scaffold00058.190, evm_27.TU.AmTr_v1.0_scaffold00009.228, evm_27.TU.AmTr_v1.0_scaffold00062.166, evm_27.TU.AmTr_v1.0_scaffold00066.158, evm_27.TU.AmTr_v1.0_scaffold00061.272, evm_27.TU.AmTr_v1.0_scaffold00019.114, evm_27.TU.AmTr_v1.0_scaffold00071.10, evm_27.TU.AmTr_v1.0_scaffold00055.93, evm_27.TU.AmTr_v1.0_scaffold00071.178, evm_27.TU.AmTr_v1.0_scaffold00061.212, evm_27.TU.AmTr_v1.0_scaffold00023.217, evm_27.TU.AmTr_v1.0_scaffold00021.177, evm_27.TU.AmTr_v1.0_scaffold00096.55,
evm_27.TU.AmTr_v1.0_scaffold00009.29, evm_27.TU.AmTr_v1.0_scaffold00002.291, evm_27.TU.AmTr_v1.0_scaffold00019.398, evm_27.TU.AmTr_v1.0_scaffold00010.313, evm_27.TU.AmTr_v1.0_scaffold00092.128, evm_27.TU.AmTr_v1.0_scaffold00012.169, evm_27.TU.AmTr_v1.0_scaffold00136.48, evm_27.TU.AmTr_v1.0_scaffold00003.127, evm_27.TU.AmTr_v1.0_scaffold03150.1, evm_27.TU.AmTr_v1.0_scaffold00002.56, evm_27.TU.AmTr_v1.0_scaffold00016.84, evm_27.TU.AmTr_v1.0_scaffold00086.110, evm_27.TU.AmTr_v1.0_scaffold00944.1, evm_27.TU.AmTr_v1.0_scaffold00027.53, evm_27.TU.AmTr_v1.0_scaffold00077.112, evm_27.TU.AmTr_v1.0_scaffold00052.56, evm_27.TU.AmTr_v1.0_scaffold00016.360, evm_27.TU.AmTr_v1.0_scaffold00127.30, evm_27.TU.AmTr_v1.0_scaffold00004.104, evm_27.TU.AmTr_v1.0_scaffold00044.112, evm_27.TU.AmTr_v1.0_scaffold00030.193, evm_27.TU.AmTr_v1.0_scaffold00058.44, evm_27.TU.AmTr_v1.0_scaffold00049.186, evm_27.TU.AmTr_v1.0_scaffold00002.121, evm_27.TU.AmTr_v1.0_scaffold00065.117,
evm_27.TU.AmTr_v1.0_scaffold00112.30, evm_27.TU.AmTr_v1.0_scaffold04335.1, evm_27.TU.AmTr_v1.0_scaffold00021.256, evm_27.TU.AmTr_v1.0_scaffold00025.289, evm_27.TU.AmTr_v1.0_scaffold00019.302, evm_27.TU.AmTr_v1.0_scaffold00019.112, evm_27.TU.AmTr_v1.0_scaffold00091.37, evm_27.TU.AmTr_v1.0_scaffold00023.242, evm_27.TU.AmTr_v1.0_scaffold00027.71, evm_27.TU.AmTr_v1.0_scaffold00017.269, evm_27.TU.AmTr_v1.0_scaffold00055.18, evm_27.TU.AmTr_v1.0_scaffold00066.175, evm_27.TU.AmTr_v1.0_scaffold00079.88, evm_27.TU.AmTr_v1.0_scaffold00019.203, evm_27.TU.AmTr_v1.0_scaffold00041.86, evm_27.TU.AmTr_v1.0_scaffold00107.16, evm_27.TU.AmTr_v1.0_scaffold00739.1, evm_27.TU.AmTr_v1.0_scaffold00021.131, evm_27.TU.AmTr_v1.0_scaffold00007.11, evm_27.TU.AmTr_v1.0_scaffold00033.222, evm_27.TU.AmTr_v1.0_scaffold00044.46, evm_27.TU.AmTr_v1.0_scaffold00006.89, evm_27.TU.AmTr_v1.0_scaffold00001.69, evm_27.TU.AmTr_v1.0_scaffold00110.94, evm_27.TU.AmTr_v1.0_scaffold00009.331,
evm_27.TU.AmTr_v1.0_scaffold00051.45, evm_27.TU.AmTr_v1.0_scaffold00059.69, evm_27.TU.AmTr_v1.0_scaffold00060.171, evm_27.TU.AmTr_v1.0_scaffold00002.396, evm_27.TU.AmTr_v1.0_scaffold00025.47, evm_27.TU.AmTr_v1.0_scaffold00088.129, evm_27.TU.AmTr_v1.0_scaffold00019.239, evm_27.TU.AmTr_v1.0_scaffold00049.197, evm_27.TU.AmTr_v1.0_scaffold00092.18, evm_27.TU.AmTr_v1.0_scaffold00009.421, evm_27.TU.AmTr_v1.0_scaffold00040.56, evm_27.TU.AmTr_v1.0_scaffold00056.177, evm_27.TU.AmTr_v1.0_scaffold00045.313, evm_27.TU.AmTr_v1.0_scaffold00061.173, evm_27.TU.AmTr_v1.0_scaffold00011.137, evm_27.TU.AmTr_v1.0_scaffold00149.54, evm_27.TU.AmTr_v1.0_scaffold00061.15, evm_27.TU.AmTr_v1.0_scaffold00092.76, evm_27.TU.AmTr_v1.0_scaffold00072.62, evm_27.TU.AmTr_v1.0_scaffold00070.24, evm_27.TU.AmTr_v1.0_scaffold00041.237, evm_27.TU.AmTr_v1.0_scaffold00089.40, evm_27.TU.AmTr_v1.0_scaffold01321.1, evm_27.TU.AmTr_v1.0_scaffold00008.101, evm_27.TU.AmTr_v1.0_scaffold00023.13,
evm_27.TU.AmTr_v1.0_scaffold00010.483, evm_27.TU.AmTr_v1.0_scaffold00019.397, evm_27.TU.AmTr_v1.0_scaffold00092.136, evm_27.TU.AmTr_v1.0_scaffold00092.16, evm_27.TU.AmTr_v1.0_scaffold00012.186, evm_27.TU.AmTr_v1.0_scaffold00032.215, evm_27.TU.AmTr_v1.0_scaffold00104.67, evm_27.TU.AmTr_v1.0_scaffold00062.93, evm_27.TU.AmTr_v1.0_scaffold00146.22, evm_27.TU.AmTr_v1.0_scaffold00863.1, evm_27.TU.AmTr_v1.0_scaffold00033.18, evm_27.TU.AmTr_v1.0_scaffold00343.4, evm_27.TU.AmTr_v1.0_scaffold00171.33, evm_27.TU.AmTr_v1.0_scaffold00036.153, evm_27.TU.AmTr_v1.0_scaffold00044.9, evm_27.TU.AmTr_v1.0_scaffold00013.26, evm_27.TU.AmTr_v1.0_scaffold00045.125, evm_27.TU.AmTr_v1.0_scaffold00110.80, evm_27.TU.AmTr_v1.0_scaffold00110.47, evm_27.TU.AmTr_v1.0_scaffold00111.70, evm_27.TU.AmTr_v1.0_scaffold00056.77, evm_27.TU.AmTr_v1.0_scaffold00066.149, evm_27.TU.AmTr_v1.0_scaffold00029.34, evm_27.TU.AmTr_v1.0_scaffold00135.14, evm_27.TU.AmTr_v1.0_scaffold00002.366,
evm_27.TU.AmTr_v1.0_scaffold00088.127, evm_27.TU.AmTr_v1.0_scaffold00025.237, evm_27.TU.AmTr_v1.0_scaffold00006.29, evm_27.TU.AmTr_v1.0_scaffold00135.20, evm_27.TU.AmTr_v1.0_scaffold00029.280, evm_27.TU.AmTr_v1.0_scaffold00067.220, evm_27.TU.AmTr_v1.0_scaffold00025.188, evm_27.TU.AmTr_v1.0_scaffold00012.321, evm_27.TU.AmTr_v1.0_scaffold00040.36, evm_27.TU.AmTr_v1.0_scaffold00058.243, evm_27.TU.AmTr_v1.0_scaffold00041.183, evm_27.TU.AmTr_v1.0_scaffold00096.97, evm_27.TU.AmTr_v1.0_scaffold00146.14, evm_27.TU.AmTr_v1.0_scaffold00940.1, evm_27.TU.AmTr_v1.0_scaffold00079.96, evm_27.TU.AmTr_v1.0_scaffold00010.242, evm_27.TU.AmTr_v1.0_scaffold00146.39, evm_27.TU.AmTr_v1.0_scaffold00056.125, evm_27.TU.AmTr_v1.0_scaffold00046.124, evm_27.TU.AmTr_v1.0_scaffold00036.38, evm_27.TU.AmTr_v1.0_scaffold00032.65, evm_27.TU.AmTr_v1.0_scaffold00039.175, evm_27.TU.AmTr_v1.0_scaffold00046.31, evm_27.TU.AmTr_v1.0_scaffold00029.87, evm_27.TU.AmTr_v1.0_scaffold00057.120,
evm_27.TU.AmTr_v1.0_scaffold00017.248, evm_27.TU.AmTr_v1.0_scaffold00088.30, evm_27.TU.AmTr_v1.0_scaffold00059.252, evm_27.TU.AmTr_v1.0_scaffold00157.47, evm_27.TU.AmTr_v1.0_scaffold00061.265, evm_27.TU.AmTr_v1.0_scaffold00020.17, evm_27.TU.AmTr_v1.0_scaffold00001.465, evm_27.TU.AmTr_v1.0_scaffold00057.8, evm_27.TU.AmTr_v1.0_scaffold00001.388, evm_27.TU.AmTr_v1.0_scaffold00062.167, evm_27.TU.AmTr_v1.0_scaffold00021.289, evm_27.TU.AmTr_v1.0_scaffold00075.3, evm_27.TU.AmTr_v1.0_scaffold00002.146, evm_27.TU.AmTr_v1.0_scaffold00047.93, evm_27.TU.AmTr_v1.0_scaffold00036.58, evm_27.TU.AmTr_v1.0_scaffold00003.37, evm_27.TU.AmTr_v1.0_scaffold00079.103, evm_27.TU.AmTr_v1.0_scaffold00106.135, evm_27.TU.AmTr_v1.0_scaffold00007.167, evm_27.TU.AmTr_v1.0_scaffold00006.271, evm_27.TU.AmTr_v1.0_scaffold00001.418, evm_27.TU.AmTr_v1.0_scaffold00033.212, evm_27.TU.AmTr_v1.0_scaffold00016.139, evm_27.TU.AmTr_v1.0_scaffold00056.134, evm_27.TU.AmTr_v1.0_scaffold00004.219,
evm_27.TU.AmTr_v1.0_scaffold00064.59, evm_27.TU.AmTr_v1.0_scaffold00012.286, evm_27.TU.AmTr_v1.0_scaffold00059.82, evm_27.TU.AmTr_v1.0_scaffold00035.39, evm_27.TU.AmTr_v1.0_scaffold00008.174, evm_27.TU.AmTr_v1.0_scaffold00013.193, evm_27.TU.AmTr_v1.0_scaffold00002.461, evm_27.TU.AmTr_v1.0_scaffold00166.18, evm_27.TU.AmTr_v1.0_scaffold00061.156, evm_27.TU.AmTr_v1.0_scaffold00019.303, evm_27.TU.AmTr_v1.0_scaffold00080.79, evm_27.TU.AmTr_v1.0_scaffold00100.56, evm_27.TU.AmTr_v1.0_scaffold00099.118, evm_27.TU.AmTr_v1.0_scaffold00053.52, evm_27.TU.AmTr_v1.0_scaffold00063.98, evm_27.TU.AmTr_v1.0_scaffold00040.180, evm_27.TU.AmTr_v1.0_scaffold00176.5, evm_27.TU.AmTr_v1.0_scaffold00024.236, evm_27.TU.AmTr_v1.0_scaffold00106.48, evm_27.TU.AmTr_v1.0_scaffold00099.64, evm_27.TU.AmTr_v1.0_scaffold00120.50, evm_27.TU.AmTr_v1.0_scaffold00039.183, evm_27.TU.AmTr_v1.0_scaffold00127.24, evm_27.TU.AmTr_v1.0_scaffold00074.68, evm_27.TU.AmTr_v1.0_scaffold00119.104

Regulon: evm_27.TU.AmTr_v1.0_scaffold00036.175 targets
